Organism: Paralcaligenes KSB-10, genome GCF_021266465.1 (Betaproteobacteria); 8 of 12 orthologous groups of one pathway present.

- ribA, GTP cyclohydrolase II (COG0807; EC 3.5.4.25): LSG25_RS01675 (WP_232742992.1, 215 aa), LSG25_RS19535 (WP_232742527.1, 387 aa)
- ArfB, 2-amino-5-formylamino-6-ribosylaminopyrimidin-4-one 5'-monophosphate deformylase (COG1402; EC 3.5.1.102): LSG25_RS04030 (WP_232743428.1, 271 aa)
- RibD1, Diaminohydroxyphosphoribosylaminopyrimidine deaminase (COG0117; EC 3.5.4.26): LSG25_RS11755 (WP_232741120.1, 405 aa)
- RibD2, 5-amino-6-(5-phosphoribosylamino)uracil reductase (COG1985; EC 1.1.1.193): LSG25_RS11755 (WP_232741120.1, 405 aa)
- RibB, 3,4-dihydroxy-2-butanone 4-phosphate synthase (COG0108; EC 4.1.99.12): LSG25_RS19535 (WP_232742527.1, 387 aa)
- RibE, 6,7-dimethyl-8-ribityllumazine synthase (COG0054; EC 2.5.1.78): LSG25_RS08700 (WP_232744269.1, 175 aa), LSG25_RS19540 (WP_232742528.1, 169 aa)
- RibC, Riboflavin synthase (COG0307; EC 2.5.1.9): LSG25_RS11750 (WP_232741119.1, 206 aa)
- RibF1, FAD synthase (COG0196; EC 2.7.7.2): LSG25_RS00945 (WP_232742865.1, 321 aa)
Not found in this genome: gch3 (COG2429), RibCA (COG1731), RifK (COG1339), RibL (COG0615)

Pathway or system: Riboflavin/FAD biosynthesis.
